Organism: Oryza sativa Kitaake
Source: MapMan bin assignment (PLAZA 5.0)

Genes assigned to this bin (1):
- OsKitaake02g057300

MapMan bin: Amino acid metabolism > degradation > arginine > urease accessory protein activities > urease accessory protein (ureD)
Identifier: 4.2.1.3.1
Parent bin: Amino acid metabolism > degradation > arginine > urease accessory protein activities
